Lipoprotein biosynthesis (signal peptide cleavage) in Candidatus Bodocaedibacter vickermanii

Class: Protein modification. Proteins placed by automatic annotation (unreviewed entries).

Other members. Genes: lspA (CPBP_00757, A0A7L9RTU1)
